Organism: Tarenaya hassleriana
Source: MapMan bin assignment (PLAZA 5.0)

Genes assigned to this bin (2):
- THA.LOC104805727
- THA.LOC104821671

MapMan bin: Multi-process regulation > TOR (Target Of Rapamycin) signalling > protein kinase (YAK1)
Identifier: 27.10.3
Parent bin: Multi-process regulation > TOR (Target Of Rapamycin) signalling
